Mannose type O-glycan biosynthesis - Drechmeria coniospora
KEGG pathway dcon00515
Organism: Drechmeria coniospora (Eukaryotes > Fungi > Ascomycetes > Sordariomycetes)
Genes are placed on KEGG's reference pathway by orthology. The organism may not use every step.
Class: Metabolism > Glycan biosynthesis and metabolism

[Reactions]
Dolichyl phosphate D-mannose + [Protein]-L-serine => (Man)1 (Ser/Thr)1. Dolichyl phosphate D-mannose + [Protein]-L-serine <=> Dolichyl phosphate + G13027 (R07620, EC 2.4.1.109). Catalysed by dolichyl-phosphate-mannose-protein mannosyltransferase: DCS_02873 (63715516), DCS_04012 (63716655), DCS_05614 (63718257).
